Serratia rubidaea H440
======================

Carbohydrate-active enzymes of this genome, by CAZy family (locus or protein name [GenBank protein]).
Taxonomy ID: 61652
Lineage: cellular organisms; Bacteria; Pseudomonadati; Pseudomonadota; Gammaproteobacteria; Enterobacterales; Yersiniaceae; Serratia
Glycoside Hydrolases (GH) in 41 proteins; GlycosylTransferases (GT) in 41 proteins; Carbohydrate Esterases (CE) in 3 proteins; Auxiliary Activitys (AA) in 3 proteins; Carbohydrate-Binding Modules (CBM) in 8 proteins

GH1
  FS595_15195 [UJD85539.1]
  FS595_15170 [UJD85534.1]
  FS595_02515 [UJD83191.1]
  FS595_18390 [UJD86128.1]
GH2
  FS595_04560 [UJD83562.1]
GH3
  FS595_06375 (BglX) [UJD83895.1]
  FS595_09465 (NagZ) [UJD84471.1]
GH4
  FS595_22050 [UJD86813.1]
  FS595_03195 [UJD83316.1]
  FS595_11795 [UJD84901.1]
GH8
  FS595_00570 (BcsZ) [UJD82852.1]
GH13
  FS595_02110 (TreC) [UJD83119.1]
  FS595_11805 [UJD84903.1]
GH18
  FS595_05640 [UJD83763.1]
GH20
  FS595_05685 [UJD83771.1]
  FS595_02125 [UJD83122.1]
GH23
  FS595_03045 (SltY) [UJD87123.1]
  FS595_17570 (MltF) [UJD85978.1]
  FS595_20185 [UJD86467.1]
  FS595_19815 [UJD86394.1]
  FS595_19365 (MltC) [UJD86309.1]
  FS595_10115 [UJD84594.1]
GH23+CBM50+CBM50
  FS595_04255 (MltD) [UJD83507.1]
GH24
  FS595_08985 [UJD87180.1]
  FS595_04055 [UJD83476.1]
  FS595_10480 [UJD84656.1]
  FS595_20485 [UJD86526.1]
GH31
  FS595_17370 [UJD85938.1]
GH32
  FS595_20115 [UJD86453.1]
  FS595_09855 [UJD84545.1]
GH36
  FS595_13585 [UJD85230.1]
GH43
  FS595_19215 [UJD86279.1]
GH43+CBM91
  FS595_17345 [UJD85933.1]
GH73
  FS595_14345 (FlgJ) [UJD85379.1]
GH77
  FS595_22255 (MalQ) [UJD86854.1]
GH102
  FS595_18245 (MltA) [UJD86103.1]
GH103
  FS595_13165 [UJD85155.1]
  FS595_03855 (MltB) [UJD83443.1]
GH186
  FS595_09215 (MdoG) [UJD87183.1]
GHnc
  FS595_09400 (MltG) [UJD84458.1]
GT2
  FS595_13820 [UJD85277.1]
  FS595_07545 [UJD87164.1]
  FS595_07580 [UJD84123.1]
  FS595_04195 [UJD83496.1]
  FS595_10235 (ArnC) [UJD84613.1]
  FS595_14050 [UJD85322.1]
  FS595_07575 [UJD84122.1]
  FS595_09220 (MdoH) [UJD84423.1]
  FS595_00560 (BcsA) [UJD82850.1]
  FS595_07595 [UJD84126.1]
  FS595_14060 [UJD85324.1]
  FS595_22990 [UJD86988.1]
  FS595_04540 [UJD83559.1]
GT4
  FS595_22975 [UJD86985.1]
  FS595_07645 [UJD84135.1]
  FS595_22940 [UJD86978.1]
  FS595_14055 [UJD85323.1]
  FS595_22970 [UJD86984.1]
GT9
  FS595_22980 [UJD86986.1]
  FS595_22965 (RfaQ) [UJD86983.1]
  FS595_22930 (RfaF) [UJD86976.1]
  FS595_22935 (RfaC) [UJD86977.1]
  FS595_00435 (RfaQ) [UJD82827.1]
  FS595_22955 [UJD86981.1]
GT19
  FS595_18080 (LpxB) [UJD86071.1]
GT20
  FS595_02630 (fragment) [UJD83213.1]
GT26
  FS595_00675 (RffM) [UJD82873.1]
GT28
  FS595_03470 (MurG) [UJD83368.1]
GT30
  FS595_22985 [UJD86987.1]
GT35
  FS595_22260 (MalP) [UJD86855.1]
GT51
  FS595_22150 (MrcA) [UJD86833.1]
  FS595_20865 (MtgA) [UJD86592.1]
  FS595_18975 (MrcB) [UJD86236.1]
GT56
  FS595_00665 [UJD82871.1]
GT81
  FS595_11475 [UJD84843.1]
GT83
  FS595_10250 (ArnT) [UJD84616.1]
GT119
  FS595_03465 (FtsW) [UJD83367.1]
  FS595_05485 (MrdB) [UJD83739.1]
GT120
  FS595_00670 (WzyE) [UJD82872.1]
GT121
  FS595_22945 [UJD86979.1]
  FS595_00440 [UJD82828.1]
CE4
  FS595_08630 (PuuE) [UJD84317.1]
CE9
  FS595_05655 (NagA) [UJD83766.1]
CE11
  FS595_03500 (LpxC) [UJD83374.1]
AA10
  FS595_11985 [UJD84935.1]
  FS595_16910 [UJD85851.1]
  FS595_12385 [UJD85011.1]
CBM34+GH13
  FS595_04800 (MalZ) [UJD83606.1]
CBM50
  FS595_13260 (MepM) [UJD85172.1]
  FS595_03840 (NlpD) [UJD83440.1]
  FS595_13955 (LysM) [UJD85304.1]
  FS595_18585 [UJD86166.1]
CBM50+CBM50
  FS595_01575 (AmiB) [UJD83021.1]